# Chromatin organisation > post-translational histone modification

Organism: Cardamine hirsuta
Source: MapMan bin assignment (PLAZA 5.0)

Chromatin organisation > post-translational histone modification > histone acetylation (25):
- CARHR002040
- CARHR017150
- CARHR017170
- CARHR019060
- CARHR025490
- CARHR045720
- CARHR055500
- CARHR059680
- CARHR072670
- CARHR072690
- CARHR087520
- CARHR101290
- CARHR108410
- CARHR108490
- CARHR142600
- CARHR158900
- CARHR176430
- CARHR191210
- CARHR203660
- CARHR218580
- CARHR220610
- CARHR244480
- CARHR245670
- CARHR278580
- CARHR279960

Chromatin organisation > post-translational histone modification > histone deacetylation (32):
CARHR269070 CARHR008340 CARHR187290 CARHR241550 CARHR120540 CARHR063160 CARHR075690 CARHR140860 CARHR151390 CARHR209560 CARHR198290 CARHR151500 CARHR204550 CARHR156990 CARHR293890 CARHR190930 CARHR102350 CARHR156980 CARHR093900 CARHR053200 CARHR068390 CARHR274770 CARHR019920 CARHR102360 CARHR024580
CARHR102370 CARHR010590 CARHR162010 CARHR276930 CARHR280290 CARHR204190 CARHR274760

Chromatin organisation > post-translational histone modification > histone lysine methylation (79):
- CARHR139600
- CARHR070260
- CARHR272030
- CARHR227230
- CARHR077810
- CARHR251070
- CARHR096660
- CARHR096890
- CARHR114610
- CARHR023330
- CARHR256780
- CARHR228100
- CARHR266550
- CARHR172070
- CARHR071750
- CARHR009280
- CARHR249660
- CARHR237330
- CARHR125270
- CARHR108400
- CARHR025200
- CARHR097810
- CARHR049790
- CARHR203620
- CARHR188920
- CARHR206400
- CARHR157180
- CARHR096560
- CARHR086710
- CARHR249370
- CARHR189120
- CARHR158730
- CARHR279680
- CARHR008950
- CARHR206580
- CARHR093540
- CARHR003400
- CARHR291680
- CARHR174520
- CARHR200440
- CARHR281480
- CARHR012300
- CARHR280010
- CARHR293010
- CARHR078560
- CARHR041620
- CARHR238110
- CARHR082310
- CARHR271180
- CARHR222680
- CARHR139320
- CARHR129030
- CARHR077160
- CARHR100260
- CARHR179330
- CARHR038660
- CARHR038650
- CARHR047880
- CARHR170280
- CARHR008530
- CARHR157190
- CARHR206650
- CARHR084870
- CARHR001890
- CARHR100530
- CARHR041900
- CARHR088420
- CARHR235610
- CARHR039980
- CARHR223480
- CARHR254420
- CARHR070780
- CARHR110080
- CARHR030280
- CARHR221910
- CARHR133690
- CARHR050440
- CARHR097200
- CARHR289620

Chromatin organisation > post-translational histone modification > histone arginine methylation (6):
CARHR125770, CARHR081540, CARHR192900, CARHR237340, CARHR286220, CARHR110120

Chromatin organisation > post-translational histone modification > histone phosphorylation (9):
CARHR009420, CARHR078060, CARHR078070, CARHR088370, CARHR115330, CARHR115480, CARHR140680, CARHR194870, CARHR240820

Chromatin organisation > post-translational histone modification > PRC1 bifunctional histone ubiquitination and methylation reader complex (25):
CARHR003100, CARHR006460, CARHR014960, CARHR085760, CARHR123910, CARHR124050, CARHR145010, CARHR153710, CARHR153750, CARHR178920, CARHR179020, CARHR187160, CARHR192300, CARHR195490, CARHR201690, CARHR207630, CARHR207660, CARHR215110, CARHR228220, CARHR228970, CARHR239910, CARHR247650, CARHR253170, CARHR253190, CARHR253230

Identifier: 12.3
Parent bin: Chromatin organisation
Child terms with annotated genes: Chromatin organisation > post-translational histone modification > histone acetylation (25); Chromatin organisation > post-translational histone modification > histone deacetylation (32); Chromatin organisation > post-translational histone modification > histone lysine methylation (79); Chromatin organisation > post-translational histone modification > histone arginine methylation (6); Chromatin organisation > post-translational histone modification > histone phosphorylation (9); Chromatin organisation > post-translational histone modification > PRC1 bifunctional histone ubiquitination and methylation reader complex (25)
